# Cell cycle organisation > organelle division > mitochondrion and peroxisome division

Organism: Vanilla planifolia
Source: MapMan bin assignment (PLAZA 5.0)

Cell cycle organisation > organelle division > mitochondrion and peroxisome division > dynamin-like protein (DRP3) (1):
- HPP92_007001

Cell cycle organisation > organelle division > mitochondrion and peroxisome division > DRP3-recruiting factor (FIS1) (1):
HPP92_012102

Cell cycle organisation > organelle division > mitochondrion and peroxisome division > mitochondrial fission factor (NETWORK/ELM1) (1):
HPP92_023061

Cell cycle organisation > organelle division > mitochondrion and peroxisome division > peroxisomal fission factor (PEX11) (4):
- HPP92_000097
- HPP92_001718
- HPP92_001727
- HPP92_015114

Cell cycle organisation > organelle division > mitochondrion and peroxisome division > PEX11-repression factor (FHA3) (3):
HPP92_014115, HPP92_002726, HPP92_002667

Identifier: 13.6.2
Parent bin: Cell cycle organisation > organelle division
Child terms with annotated genes: Cell cycle organisation > organelle division > mitochondrion and peroxisome division > dynamin-like protein (DRP3) (1); Cell cycle organisation > organelle division > mitochondrion and peroxisome division > DRP3-recruiting factor (FIS1) (1); Cell cycle organisation > organelle division > mitochondrion and peroxisome division > mitochondrial fission factor (NETWORK/ELM1) (1); Cell cycle organisation > organelle division > mitochondrion and peroxisome division > peroxisomal fission factor (PEX11) (4); Cell cycle organisation > organelle division > mitochondrion and peroxisome division > PEX11-repression factor (FHA3) (3)
